Regulation of seed size

Organism: Triticum aestivum
Source: Plant Reactome R-TAE-9035605

Inferred computationally, by protein orthology, from the curated rice pathway; names of forms and residue numbers follow that pathway's proteins.

Part of: Seed development
Contains the pathways:
- Brassinosteroid signaling
- Auxin signalling

Steps (the source gives no order):

(1) Localization of SPL13
Reaction: Homologues of SPL13 [cytosol] -> Homologues of SPL13 [nucleoplasm]
Where:
  Homologues of SPL13 = any of LOC123188527, LOC123044733, LOC123052590

(2) Localization of SPL14
Reaction: Homologues of IPA1 (SPL14) [cytosol] -> Homologues of IPA1 (SPL14) [nucleoplasm]
Where:
  Homologues of IPA1 (SPL14) = any of LOC123151221, LOC123164613, LOC123157167

(3) Localization of SPL16
Reaction: Homologues of SPL16 [cytosol] -> Homologues of SPL16 [nucleoplasm]
Where:
  Homologues of SPL16 = any of LOC123167761, TraesCS7B02G158500, TraesCS7A02G260500

(4) Localization of GRF6
Reaction: Homologues of GRF6 [cytosol] -> Homologues of GRF6 [nucleoplasm]
Where:
  Homologues of GRF6 = any of LOC123090965, LOC123087001, LOC123095990

(5) DEP1:RGB1 complex formation
Reaction: LOC100270660 [cytosol] + Homologues of RGB1 [plasma membrane] -> RGB1-DEP1 complex [plasma membrane]
Where:
  Homologues of RGB1 = any of LOC123090623, LOC123087321
  RGB1-DEP1 complex = complex of Homologues of RGB1, LOC100270660

(6) Formation of RGB1-GS3 complex
Reaction: Homologues of GS3 + Homologues of RGB1 -> RGB1-GS3 complex
Compartment: plasma membrane
Where:
  Homologues of GS3 = any of LOC123150826, LOC123088511, LOC123164553
  RGB1-GS3 complex = complex of Homologues of GS3, Homologues of RGB1

Participating genes (sub-pathways included) (250): LOC100037565, LOC100270660, LOC101290590, LOC101290654, LOC123042476, LOC123042478, LOC123044430, LOC123044733, LOC123045523, LOC123045540, LOC123045680, LOC123045925, LOC123046954, LOC123047000, LOC123048294, LOC123049863, LOC123050416, LOC123050417, LOC123052296, LOC123052590, LOC123053161, LOC123053385, LOC123054784, LOC123054832, LOC123058693, LOC123060025, LOC123060380, LOC123060608, LOC123060802, LOC123060960, LOC123061581, LOC123061897, LOC123062082, LOC123062920, LOC123063198, LOC123063246, LOC123065816, LOC123067774, LOC123068919, LOC123069166, LOC123069361, LOC123069364, LOC123069556, LOC123070213, LOC123070318, LOC123070513, LOC123070587, LOC123070807, LOC123072105, LOC123074549, LOC123074884, LOC123077436, LOC123077689, LOC123077879, LOC123078046, LOC123078653, LOC123078993, LOC123080389, LOC123080436, LOC123084672, LOC123085314, LOC123085753, LOC123086014, LOC123086397, LOC123087001, LOC123087321, LOC123087860, LOC123088253, LOC123088511, LOC123088590, LOC123090623, LOC123090965, LOC123091647, LOC123091852, LOC123092249, LOC123092728, LOC123093285, LOC123095990, LOC123096552, LOC123097291, LOC123097585, LOC123098023, LOC123098716, LOC123099848, LOC123102098, LOC123102237, LOC123102663, LOC123104279, LOC123104942, LOC123105284, LOC123110232, LOC123110413, LOC123110846, LOC123112534, LOC123113245, LOC123113272, LOC123113548, LOC123119282, LOC123119420, LOC123119858, LOC123121281, LOC123121554, LOC123122036, LOC123122753, LOC123122787, LOC123123081, LOC123123332, LOC123123383, LOC123123764, LOC123125282, LOC123128258, LOC123129002, LOC123131093, LOC123134924, LOC123138096, LOC123138323, LOC123138500, LOC123139879, LOC123140058, LOC123140800, LOC123141920, LOC123143403, LOC123145377, LOC123145506, LOC123145569, LOC123145822, LOC123146017, LOC123146179, LOC123146972, LOC123147107, LOC123147370, LOC123147621, LOC123147725, LOC123148598, LOC123148922, LOC123149072, LOC123149964, LOC123150018, LOC123150328, LOC123150826, LOC123151221, LOC123155680, LOC123156556, LOC123156694, LOC123157167, LOC123157229, LOC123159974, LOC123160118, LOC123161148, LOC123161517, LOC123161634, LOC123162003, LOC123162043, LOC123162439, LOC123162914, LOC123163008, LOC123163801, LOC123164312, LOC123164553, LOC123164583, LOC123164613, LOC123164889, LOC123165179, LOC123165566, LOC123165857, LOC123167761, LOC123167873, LOC123168000, LOC123168057, LOC123168161, LOC123168457, LOC123169054, LOC123170206, LOC123170528, LOC123177414, LOC123179107, LOC123181066, LOC123181091, LOC123181180, LOC123181434, LOC123182627, LOC123183053, LOC123183095, LOC123186393, LOC123186733, LOC123188527, LOC123188770, LOC123189292, LOC123189447, LOC123190542, LOC123190626, LOC123190676, LOC123191059, LOC542785, LOC542786, LOC543008, LOC543130, LOC543357, LOC543452, LOC606348, TraesCS1A02G091300, TraesCS1B02G107000, TraesCS1B02G119100, TraesCS1B02G418400, TraesCS1D02G099900, TraesCS1D02G345400, TraesCS2A02G286200, TraesCS2A02G547800, TraesCS2B02G273500, TraesCS2B02G302900, TraesCS2B02G578500, TraesCS2D02G254400, TraesCS2D02G548900, TraesCS2D02G577800, TraesCS3A02G136500, TraesCS3A02G228600, TraesCS3B02G068000, TraesCS3B02G256000, TraesCS3D02G137200, TraesCS3D02G245400, TraesCS3D02G292100, TraesCS4A02G020400, TraesCS4A02G204900, TraesCS4A02G341600, TraesCS4B02G108600, TraesCS4D02G105700, TraesCS5A02G058600, TraesCS5A02G176800, TraesCS5A02G251390, TraesCS5A02G455000, TraesCS5B02G058500, TraesCS5B02G173100, TraesCS5B02G464000, TraesCS5B02G533000, TraesCS5D02G069300, TraesCS5D02G180100, TraesCS6A02G187800, TraesCS6A02G308600, TraesCS6A02G315300, TraesCS6A02G373300, TraesCS6B02G216800, TraesCS6B02G337300, TraesCS6D02G178300, TraesCS7A02G260500, TraesCS7A02G364400, TraesCS7B02G158500, TraesCS7B02G315000, TraesCS7D02G128100, TraesCS7D02G408300, TraesCS7D02G446900